# Tyrosine metabolism - Christiangramia salexigens
KEGG pathway grl00350
Organism: Christiangramia salexigens (Prokaryotes > Bacteria > Bacteroidota > Christiangramia)
The steps and any description are KEGG's general ones. This genome's genes are matched to them by orthology.
Class: Metabolism > Amino acid metabolism

## Tyrosine degradation, tyrosine => homogentisate (module M00044, partly present)
1. L-Tyrosine <=> 3-(4-Hydroxyphenyl)pyruvate. L-Tyrosine + 2-Oxoglutarate <=> 3-(4-Hydroxyphenyl)pyruvate + L-Glutamate (R00734, EC 2.6.1.1, 2.6.1.9). Catalysed by aspartate aminotransferase: LPB144_07280, LPB144_13080; histidinol-phosphate aminotransferase: LPB144_03205.
2. 3-(4-Hydroxyphenyl)pyruvate => Homogentisate. 3-(4-Hydroxyphenyl)pyruvate + Oxygen <=> Homogentisate + CO2 (R02521, EC 1.13.11.27). Catalysed by 4-hydroxyphenylpyruvate dioxygenase: LPB144_11030.
3. Homogentisate => 4-Maleylacetoacetate. Homogentisate + Oxygen <=> 4-Maleylacetoacetate (R02519, EC 1.13.11.5). Catalysed by homogentisate 1,2-dioxygenase: LPB144_11025.
4. 4-Maleylacetoacetate => 4-Fumarylacetoacetate. Reaction R03181. No gene is listed for this step.
5. 4-Fumarylacetoacetate => Acetoacetate + Fumarate. Acetoacetate + Fumarate <=> 4-Fumarylacetoacetate + H2O (R01364, EC 3.7.1.2). Catalysed by fumarylacetoacetase: LPB144_05890.

## Further reactions
3,4-Dihydroxy-L-phenylalanine => Dopamine. 3,4-Dihydroxy-L-phenylalanine <=> Dopamine + CO2 (R02080, EC 4.1.1.28). Catalysed by aromatic-L-amino-acid/L-tryptophan decarboxylase: LPB144_08905.
L-Tyrosine => Tyramine. L-Tyrosine <=> Tyramine + CO2 (R00736, EC 4.1.1.28). Catalysed by aromatic-L-amino-acid/L-tryptophan decarboxylase: LPB144_08905.
Succinate semialdehyde => Succinate. Succinate semialdehyde + NAD+ + H2O <=> Succinate + NADH + H+ (R00713, EC 1.2.1.16). Catalysed by succinate-semialdehyde dehydrogenase / glutarate-semialdehyde dehydrogenase: LPB144_03960.
Succinate semialdehyde => Succinate. Succinate semialdehyde + NADP+ + H2O <=> Succinate + NADPH + H+ (R00714, EC 1.2.1.16, 1.2.1.79). Catalysed by succinate-semialdehyde dehydrogenase / glutarate-semialdehyde dehydrogenase: LPB144_03960.
